One subsystem of Gut microbiome atlas model msp_1527, a genome-scale metabolic model of unclassified Lachnospiraceae (metagenomic species pangenome msp_1527): 20 reactions.
The model file names no subsystems; reactions are grouped by the subsystem or pathway that their identifiers have in BiGG, VMH, KEGG or MetaCyc, so a group may be only a fragment of its pathway.

1. L-Arginine carboxy-lyase, EC 4.1.1.19
   L-Arginine + H+ → CO2 + Agmatine  (cytosol)

2. Agmatine iminohydrolase, EC 3.5.3.12
   H2O + Agmatine → NH3 + N-Carbamoylputrescine  (cytosol)

3. L-Proline:NAD+ 5-oxidoreductase, EC 1.5.1.2
   NAD + L-Proline ⇌ NADH + H+ + 1-Pyrroline-5-carboxylate  (cytosol)

4. L-Proline:NADP+ 5-oxidoreductase, EC 1.5.1.2
   NADP + L-Proline ⇌ NADPH + H+ + 1-Pyrroline-5-carboxylate  (cytosol)

5. 4-Aminobutyraldehyde:NAD+ oxidoreductase, EC 1.2.1.3
   H2O + NADP + 4-Aminobutanal → NADPH + 2 H+ + GABA  (cytosol)

6. L-Histidine:4-aminobutanoate ligase (AMP-forming), EC 6.3.2.11
   ATP + L-Histidine + GABA → PPi + AMP + Homocarnosine  (cytosol)

7. N2-Acetyl-L-ornithine:2-oxoglutarate aminotransferase, EC 2.6.1.11
   2-Oxoglutarate + N-Acetylornithine ⇌ L-Glutamate + 2-Acetamido-5-oxopentanoate  (cytosol)

8. ATP:L-glutamate 5-phosphotransferase, EC 2.7.2.11
   ATP + L-Glutamate + H+ ⇌ ADP + L-Glutamyl 5-phosphate  (cytosol)

9. L-Glutamate-5-semialdehyde:NADP+ 5-oxidoreductase (phosphorylationg), EC 1.2.1.41
   NADP + Phosphate + L-Glutamate5-semialdehyde ⇌ NADPH + L-Glutamyl 5-phosphate  (cytosol)

10. Acetyl-CoA:L-glutamate N-acetyltransferase, EC 2.3.1.1
   Acetyl-CoA + L-Glutamate → CoA + H+ + N-Acetyl-L-glutamate  (cytosol)

11. N2-Acetyl-L-ornithine:L-glutamate N-acetyltransferase, EC 2.3.1.35
   L-Glutamate + N-Acetylornithine ⇌ Ornithine + N-Acetyl-L-glutamate  (cytosol)

12. L-Ornithine carboxy-lyase, EC 4.1.1.17
   Ornithine + H+ → CO2 + Putrescine  (cytosol)

13. Carbamoyl-phosphate:L-ornithine carbamoyltransferase, EC 2.1.3.3
   Ornithine + Carbamoylphosphate → Phosphate + 2 H+ + Citrulline  (cytosol)

14. L-Arginine,NADPH:oxygen oxidoreductase (nitric-oxide-forming), EC 1.14.13.39
   3 NADPH + 4 O2 + 2 L-Arginine + 3 H+ ⇌ 4 H2O + 3 NADP + 2 Citrulline + 2 NO  (cytosol)

15. ATP:N-acetyl-L-glutamate 5-phosphotransferase, EC 2.7.2.8
   ATP + H+ + N-Acetyl-L-glutamate ⇌ ADP + n-acetylglutamyl-phosphate  (cytosol)

16. N-Acetyl-L-glutamate-5-semialdehyde:NADP+ 5-oxidoreductase, EC 1.2.1.38
   NADP + Phosphate + 2-Acetamido-5-oxopentanoate ⇌ NADPH + n-acetylglutamyl-phosphate  (cytosol)

17. 4-aminobutanal:NAD+ 1-oxidoreductase, EC 1.2.1.19, 1.2.1.3
   H2O + NAD + 4-Aminobutanal → NADH + 2 H+ + GABA  (cytosol)

18. trans-4-Hydroxy-L-proline:NAD+ 5-oxidoreductase, EC 1.5.1.2, 1.5.1.12
   NAD + trans-4-Hydroxy-L-proline ⇌ NADH + H+ + 3-Hydroxy-L-1-pyrroline-5-carboxylate  (cytosol)

19. trans-4-Hydroxy-L-proline:NADP+ 5-oxidoreductase, EC 1.5.1.2, 1.5.1.12
   NADP + trans-4-Hydroxy-L-proline ⇌ NADPH + H+ + 3-Hydroxy-L-1-pyrroline-5-carboxylate  (cytosol)

20. N4-Acetylaminobutanal:NAD+ oxidoreductase, EC 1.2.1.3
   H2O + NAD + N4-Acetylaminobutanal → NADH + 2 H+ + 4-Acetamidobutanoate  (cytosol)

Subsystem: Arginine and proline metabolism